Amino Acid Metabolism in Leeuwenhoekiella marinoflava DSM 3653
Subsystem of EMBL GEMs Leeuwenhoekiella marinoflava DSM 3653, a genome-scale metabolic model of Leeuwenhoekiella marinoflava DSM 3653. It holds 4 reactions and 3 genes.
The model file names no subsystems; reactions are grouped by the subsystem or pathway that their identifiers have in BiGG, VMH, KEGG or MetaCyc, so a group may be only a fragment of its pathway.

- L-Alanine + H2O + NAD+ -> H+ + NADH + Ammonium + Pyruvate in the cytosol. L-alanine dehydrogenase (EC 1.4.1.1), encoded by WP_073098192.1.
- L-Glutamate 5-semialdehyde + H2O + NAD+ -> L-Glutamate + 2 H+ + NADH in the cytosol. PUTA3 (EC 1.2.1.88), encoded by WP_073098188.1.
- N2-Acetyl-L-ornithine + L-Glutamate <-> N-Acetyl-L-glutamate + Ornithine in the cytosol. Ornithine transacetylase (EC 2.3.1.35), encoded by WP_073099784.1.
- L-Homoserine + O-Phospho-L-serine -> O-Phospho-L-homoserine + L-Serine in the cytosol. Phosphoserine:homoserine phosphotransferase, no gene assigned.